Pentose phosphate pathway in Methanotorris igneus Kol 5

Genome GCF_000214415.1 (Euryarchaeota); 3 of 8 orthologous groups present.

- Rpe, Ribulose-5-phosphate 3-epimerase (COG0036; EC 5.1.3.1): METIG_RS03365 (WP_013798836.1, 222 aa)
- RpiA, Ribose 5-phosphate isomerase A (COG0120; EC 5.3.1.6): METIG_RS06650 (WP_013799456.1, 231 aa)
- TalB, Transaldolase (COG0176; EC 2.2.1.2): METIG_RS00930 (WP_013798354.1, 217 aa)
Not found in this genome: Zwf (COG0364), Pgl (COG0363), Gnd (COG0362), RpiB (COG0698), TktA (COG0021)
